Folate biosynthesis in Candidatus Protochlamydia naegleriophila KNic

Genome GCF_001499655.1 (Chlamydiota); 7 of 9 orthologous groups present.

- FolE, GTP cyclohydrolase I (COG0302; EC 3.5.4.16): PNK_RS09500 (WP_059061719.1, 230 aa)
  GTP + H2O = 7,8-dihydroneopterin 3'-triphosphate + formate + H(+)
- NIF3, GTP cyclohydrolase II (COG0327; EC 3.5.4.16): PNK_RS03400 (WP_231909283.1, 217 aa)
  GTP + H2O = 7,8-dihydroneopterin 3'-triphosphate + formate + H(+)
- FolB, Dihydroneopterin aldolase (COG1539; EC 4.1.2.25): PNK_RS03490 (WP_059060317.1, 263 aa)
  7,8-dihydroneopterin = 6-hydroxymethyl-7,8-dihydropterin + glycolaldehyde
- FolK, 7,8-dihydro-6-hydroxymethylpterin-pyrophosphokinase (COG0801; EC 2.7.6.3): PNK_RS02035 (WP_051981850.1, 189 aa)
  6-hydroxymethyl-7,8-dihydropterin + ATP = (7,8-dihydropterin-6-yl)methyl diphosphate + AMP + H(+)
- FolP, Dihydropteroate synthase (COG0294; EC 2.5.1.15): PNK_RS08015 (WP_032124191.1, 265 aa)
  (7,8-dihydropterin-6-yl)methyl diphosphate + 4-aminobenzoate = 7,8-dihydropteroate + diphosphate
- FolC, Folylpolyglutamate synthase/Dihydrofolate synthase (COG0285; EC 6.3.2.12;EC 6.3.2.17): PNK_RS07960 (WP_059061352.1, 419 aa)
  7,8-dihydropteroate + L-glutamate + ATP = 7,8-dihydrofolate + ADP + phosphate + H(+); (6S)-5,6,7,8-tetrahydrofolyl-(gamma-L-Glu)(n) + L-glutamate + ATP = (6S)-5,6,7,8-tetrahydrofolyl-(gamma-L-Glu)(n+1) + ADP + phosphate + H(+)
- FolA, Dihydrofolate reductase (COG0262; EC 1.5.1.3): PNK_RS05260 (WP_059060744.1, 180 aa), PNK_RS12705 (WP_059062709.1, 179 aa)
  (6S)-5,6,7,8-tetrahydrofolate + NADP(+) = 7,8-dihydrofolate + NADPH + H(+)
Not found in this genome: FolE2 (COG1469), PhoA (COG1785)
